Salicylic acid signaling

Organism: Dioscorea rotundata
Source: Plant Reactome R-DRO-6788019

Inferred computationally, by protein orthology, from the curated rice pathway; names of forms and residue numbers follow that pathway's proteins.

Parent pathway: Hormone signaling, transport, and metabolism

Steps (the source gives no order; links and order are inferred where one step's product is used by another):

(1) NPR1/NH1 activated by SA and Cu2+
Inputs: Cu2+ + ST + LOC120280797
Outputs: activated NPR1/NH1
Takes place in: cytosol
Where:
  ST = salicylate
  activated NPR1/NH1 = complex of Cu2+, ST, LOC120280797
Leads to: step 2

(2) Nuclear uptake of activated NPR1/NH1
Inputs: activated NPR1/NH1 [cytosol]
Outputs: activated NPR1/NH1 [nucleoplasm]
Leads to: step 3

(3) TGA2/4 like binds activated NPR1/NH1
Inputs: activated NPR1/NH1 + TGA2/4 like
Outputs: TGA/activated NPR1
Takes place in: nucleoplasm
Where:
  TGA2/4 like = any of Homologues of OS03G0318600, Homologues of OS01G0859500
  Homologues of OS03G0318600 = any of LOC120273868, DRNTG_06492, LOC120264287, DRNTG_29981
  Homologues of OS01G0859500 = any of DRNTG_02305, LOC120253019
  TGA/activated NPR1 = complex of activated NPR1/NH1, TGA2/4 like
Leads to: step 4

(4) SSN2 binds TGA/activated NPR1
Inputs: LOC120252853 + TGA/activated NPR1
Outputs: TGA/NPR1/SSN2 complex
Takes place in: nucleoplasm
Where:
  TGA/NPR1/SSN2 complex = complex of TGA/activated NPR1, LOC120252853

(5) Nuclear uptake of EDs1/PAD4 complex
Inputs: EDS1/PAD4 complex [cytosol]
Outputs: EDS1/PAD4 complex [nucleoplasm]
Where:
  EDS1/PAD4 complex = complex of Ghost homologue of PAD4/EDS1 (OS11G0195500), LOC120266765
Leads to: step 6

(6) Transcription of ICS1(Os09g0361500)
Outputs: LOC120254527
Takes place in: nucleoplasm
Activated by: activated CaM/CBP60g/SARD1 complex | EDS1/PAD4 complex | CPK5/Ca2+/WRKY complex
Inhibitors (-): activated CaM/CBP60a complex
Where:
  activated CaM/CBP60g/SARD1 complex = complex of Ghost homologue of CBP60g putative, LOC120260696, CaM/Ca2+
  CaM/Ca2+ = complex of Ca2+, Ghost homologue of CaM
  activated CaM/CBP60a complex = complex of LOC120279106, CaM/Ca2+
  CPK5/Ca2+/WRKY complex = complex of CPK5/Ca2+ complex, Ghost homologue of WRKY
  CPK5/Ca2+ complex = complex of LOC120249779, Ca2+

(7) Transcription of OSNAC4
Outputs: LOC120264812
Takes place in: nucleoplasm
Activated by: Phosphorylated WRKY 45

(8) SA binds and activates OsMPK6
Inputs: ST + LOC120271999
Outputs: activated MPK6
Takes place in: cytosol
Where:
  activated MPK6 = complex of ST, LOC120271999

(9) Proteasomal degradation of OsNH1/NPR1 like
Inputs: LOC120280797
Takes place in: cytosol

(10) Homologous recombiantion DNA repair (RAD51)
Inputs: LOC120260986 + DNA breakage
Outputs: Homologous recombination/ DNA repair
Takes place in: nucleoplasm
Activated by: salicylate

Participating genes (16): DRNTG_02305, DRNTG_06492, DRNTG_29981, LOC120249779, LOC120252853, LOC120253019, LOC120254527, LOC120260696, LOC120260986, LOC120264287, LOC120264812, LOC120266765, LOC120271999, LOC120273868, LOC120279106, LOC120280797